A KEGG organism pathway
Organism: Felis catus (domestic cat) (Eukaryotes > Animals > Mammals > Carnivora)
Projected from a reference pathway through KEGG orthologs, so not all of it need apply to this organism.

Reaction sequence 1:
1) Palmitoyl-CoA => trans-Hexadec-2-enoyl-CoA. Palmitoyl-CoA + FAD <=> trans-Hexadec-2-enoyl-CoA + FADH2 (R01279, EC 1.3.3.6, 1.3.8.7, 1.3.8.8, 1.3.8.9). Catalysed by acyl-CoA oxidase: ACOX3 (101088745), ACOX1 (101082279); acyl-CoA dehydrogenase: ACADM (101088421); long-chain-acyl-CoA dehydrogenase: ACADL (101098884); very long chain acyl-CoA dehydrogenase: ACADVL (101094144).
2) trans-Hexadec-2-enoyl-CoA <=> (S)-3-Hydroxyhexadecanoyl-CoA. (S)-3-Hydroxyhexadecanoyl-CoA <=> trans-Hexadec-2-enoyl-CoA + H2O (R04738, EC 4.2.1.17). Catalysed by enoyl-CoA hydratase: ECHS1 (101089898); enoyl-CoA hydratase / 3-hydroxyacyl-CoA dehydrogenase / 3,2-trans-enoyl-CoA isomerase: EHHADH (101083876); enoyl-CoA hydratase / long-chain 3-hydroxyacyl-CoA dehydrogenase: HADHA (101084701).
3) (S)-3-Hydroxyhexadecanoyl-CoA <=> 3-Oxopalmitoyl-CoA. (S)-3-Hydroxyhexadecanoyl-CoA + NAD+ <=> 3-Oxopalmitoyl-CoA + NADH + H+ (R04737, EC 1.1.1.211, 1.1.1.35). Catalysed by 3-hydroxyacyl-CoA dehydrogenase: HADH (101088327); enoyl-CoA hydratase / 3-hydroxyacyl-CoA dehydrogenase / 3,2-trans-enoyl-CoA isomerase: EHHADH; enoyl-CoA hydratase / long-chain 3-hydroxyacyl-CoA dehydrogenase: HADHA.
4) 3-Oxopalmitoyl-CoA <=> Tetradecanoyl-CoA + Acetyl-CoA. Tetradecanoyl-CoA + Acetyl-CoA <=> CoA + 3-Oxopalmitoyl-CoA (R03991, EC 2.3.1.16). Catalysed by acetyl-CoA acyltransferase 2: ACAA2 (101089302), 111559111; acetyl-CoA acyltransferase: HADHB (101084279); acetyl-CoA acyltransferase 1: ACAA1 (101087343).
5) Tetradecanoyl-CoA => trans-Tetradec-2-enoyl-CoA. Tetradecanoyl-CoA + FAD <=> trans-Tetradec-2-enoyl-CoA + FADH2 (R03990, EC 1.3.3.6, 1.3.8.7, 1.3.8.8, 1.3.8.9). Catalysed by acyl-CoA oxidase: ACOX3, ACOX1; acyl-CoA dehydrogenase: ACADM; long-chain-acyl-CoA dehydrogenase: ACADL; very long chain acyl-CoA dehydrogenase: ACADVL.
6) trans-Tetradec-2-enoyl-CoA <=> (S)-3-Hydroxytetradecanoyl-CoA. (S)-3-Hydroxytetradecanoyl-CoA <=> trans-Tetradec-2-enoyl-CoA + H2O (R04740, EC 4.2.1.17). Catalysed by enoyl-CoA hydratase: ECHS1; enoyl-CoA hydratase / 3-hydroxyacyl-CoA dehydrogenase / 3,2-trans-enoyl-CoA isomerase: EHHADH; enoyl-CoA hydratase / long-chain 3-hydroxyacyl-CoA dehydrogenase: HADHA.
7) (S)-3-Hydroxytetradecanoyl-CoA <=> 3-Oxotetradecanoyl-CoA. (S)-3-Hydroxytetradecanoyl-CoA + NAD+ <=> 3-Oxotetradecanoyl-CoA + NADH (R04739, EC 1.1.1.211, 1.1.1.35). Catalysed by 3-hydroxyacyl-CoA dehydrogenase: HADH; enoyl-CoA hydratase / 3-hydroxyacyl-CoA dehydrogenase / 3,2-trans-enoyl-CoA isomerase: EHHADH; enoyl-CoA hydratase / long-chain 3-hydroxyacyl-CoA dehydrogenase: HADHA.
8) 3-Oxotetradecanoyl-CoA <=> Lauroyl-CoA + Acetyl-CoA. Lauroyl-CoA + Acetyl-CoA <=> CoA + 3-Oxotetradecanoyl-CoA (R03858, EC 2.3.1.16). Catalysed by acetyl-CoA acyltransferase 2: ACAA2, 111559111; acetyl-CoA acyltransferase: HADHB; acetyl-CoA acyltransferase 1: ACAA1.
9) Lauroyl-CoA => 2-trans-Dodecenoyl-CoA. Lauroyl-CoA + FAD <=> 2-trans-Dodecenoyl-CoA + FADH2 (R03857, EC 1.3.3.6, 1.3.8.7, 1.3.8.8). Catalysed by acyl-CoA oxidase: ACOX3, ACOX1; acyl-CoA dehydrogenase: ACADM; long-chain-acyl-CoA dehydrogenase: ACADL.
10) 2-trans-Dodecenoyl-CoA <=> (S)-3-Hydroxydodecanoyl-CoA. (S)-3-Hydroxydodecanoyl-CoA <=> 2-trans-Dodecenoyl-CoA + H2O (R04170, EC 4.2.1.17). Catalysed by enoyl-CoA hydratase: ECHS1; enoyl-CoA hydratase / 3-hydroxyacyl-CoA dehydrogenase / 3,2-trans-enoyl-CoA isomerase: EHHADH; enoyl-CoA hydratase / long-chain 3-hydroxyacyl-CoA dehydrogenase: HADHA.
11) (S)-3-Hydroxydodecanoyl-CoA <=> 3-Oxododecanoyl-CoA. (S)-3-Hydroxydodecanoyl-CoA + NAD+ <=> 3-Oxododecanoyl-CoA + NADH + H+ (R04741, EC 1.1.1.211, 1.1.1.35). Catalysed by 3-hydroxyacyl-CoA dehydrogenase: HADH; enoyl-CoA hydratase / 3-hydroxyacyl-CoA dehydrogenase / 3,2-trans-enoyl-CoA isomerase: EHHADH; enoyl-CoA hydratase / long-chain 3-hydroxyacyl-CoA dehydrogenase: HADHA.
12) 3-Oxododecanoyl-CoA <=> Decanoyl-CoA + Acetyl-CoA. Decanoyl-CoA + Acetyl-CoA <=> CoA + 3-Oxododecanoyl-CoA (R04742, EC 2.3.1.16). Catalysed by acetyl-CoA acyltransferase 2: ACAA2, 111559111; acetyl-CoA acyltransferase: HADHB; acetyl-CoA acyltransferase 1: ACAA1.
13) Decanoyl-CoA => trans-Dec-2-enoyl-CoA. Decanoyl-CoA + FAD <=> trans-Dec-2-enoyl-CoA + FADH2 (R04754, EC 1.3.3.6, 1.3.8.7, 1.3.8.8). Catalysed by acyl-CoA oxidase: ACOX3, ACOX1; acyl-CoA dehydrogenase: ACADM; long-chain-acyl-CoA dehydrogenase: ACADL.
14) trans-Dec-2-enoyl-CoA <=> (S)-Hydroxydecanoyl-CoA. (S)-Hydroxydecanoyl-CoA <=> trans-Dec-2-enoyl-CoA + H2O (R04744, EC 4.2.1.17). Catalysed by enoyl-CoA hydratase: ECHS1; enoyl-CoA hydratase / 3-hydroxyacyl-CoA dehydrogenase / 3,2-trans-enoyl-CoA isomerase: EHHADH; enoyl-CoA hydratase / long-chain 3-hydroxyacyl-CoA dehydrogenase: HADHA.
15) (S)-Hydroxydecanoyl-CoA <=> 3-Oxodecanoyl-CoA. (S)-Hydroxydecanoyl-CoA + NAD+ <=> 3-Oxodecanoyl-CoA + NADH + H+ (R04743, EC 1.1.1.211, 1.1.1.35). Catalysed by 3-hydroxyacyl-CoA dehydrogenase: HADH; enoyl-CoA hydratase / 3-hydroxyacyl-CoA dehydrogenase / 3,2-trans-enoyl-CoA isomerase: EHHADH; enoyl-CoA hydratase / long-chain 3-hydroxyacyl-CoA dehydrogenase: HADHA.
16) 3-Oxodecanoyl-CoA <=> Octanoyl-CoA + Acetyl-CoA. Octanoyl-CoA + Acetyl-CoA <=> CoA + 3-Oxodecanoyl-CoA (R03778, EC 2.3.1.16). Catalysed by acetyl-CoA acyltransferase 2: ACAA2, 111559111; acetyl-CoA acyltransferase: HADHB; acetyl-CoA acyltransferase 1: ACAA1.
17) Octanoyl-CoA => trans-Oct-2-enoyl-CoA. Octanoyl-CoA + FAD <=> trans-Oct-2-enoyl-CoA + FADH2 (R03777, EC 1.3.3.6, 1.3.8.7, 1.3.8.8). Catalysed by acyl-CoA oxidase: ACOX3, ACOX1; acyl-CoA dehydrogenase: ACADM; long-chain-acyl-CoA dehydrogenase: ACADL.
18) trans-Oct-2-enoyl-CoA <=> (S)-3-Hydroxyoctanoyl-CoA. (S)-3-Hydroxyoctanoyl-CoA <=> trans-Oct-2-enoyl-CoA + H2O (R04746, EC 4.2.1.17). Catalysed by enoyl-CoA hydratase: ECHS1; enoyl-CoA hydratase / 3-hydroxyacyl-CoA dehydrogenase / 3,2-trans-enoyl-CoA isomerase: EHHADH; enoyl-CoA hydratase / long-chain 3-hydroxyacyl-CoA dehydrogenase: HADHA.
19) (S)-3-Hydroxyoctanoyl-CoA <=> 3-Oxooctanoyl-CoA. (S)-3-Hydroxyoctanoyl-CoA + NAD+ <=> 3-Oxooctanoyl-CoA + NADH + H+ (R04745, EC 1.1.1.211, 1.1.1.35). Catalysed by 3-hydroxyacyl-CoA dehydrogenase: HADH; enoyl-CoA hydratase / 3-hydroxyacyl-CoA dehydrogenase / 3,2-trans-enoyl-CoA isomerase: EHHADH; enoyl-CoA hydratase / long-chain 3-hydroxyacyl-CoA dehydrogenase: HADHA.
20) 3-Oxooctanoyl-CoA <=> Hexanoyl-CoA + Acetyl-CoA. Hexanoyl-CoA + Acetyl-CoA <=> CoA + 3-Oxooctanoyl-CoA (R04747, EC 2.3.1.16). Catalysed by acetyl-CoA acyltransferase 2: ACAA2, 111559111; acetyl-CoA acyltransferase: HADHB; acetyl-CoA acyltransferase 1: ACAA1.
21) Hexanoyl-CoA => trans-Hex-2-enoyl-CoA. Hexanoyl-CoA + FAD <=> trans-Hex-2-enoyl-CoA + FADH2 (R04751, EC 1.3.3.6, 1.3.8.1, 1.3.8.5, 1.3.8.7, 1.3.8.8). Catalysed by acyl-CoA oxidase: ACOX3, ACOX1; butyryl-CoA dehydrogenase: ACADS (101082442); acyl-CoA dehydrogenase: ACADM; long-chain-acyl-CoA dehydrogenase: ACADL; short-chain 2-methylacyl-CoA dehydrogenase: ACADSB (101092794).
22) trans-Hex-2-enoyl-CoA <=> (S)-Hydroxyhexanoyl-CoA. (S)-Hydroxyhexanoyl-CoA <=> trans-Hex-2-enoyl-CoA + H2O (R04749, EC 4.2.1.17). Catalysed by enoyl-CoA hydratase: ECHS1; enoyl-CoA hydratase / 3-hydroxyacyl-CoA dehydrogenase / 3,2-trans-enoyl-CoA isomerase: EHHADH; enoyl-CoA hydratase / long-chain 3-hydroxyacyl-CoA dehydrogenase: HADHA.
23) (S)-Hydroxyhexanoyl-CoA <=> 3-Oxohexanoyl-CoA. (S)-Hydroxyhexanoyl-CoA + NAD+ <=> 3-Oxohexanoyl-CoA + NADH + H+ (R04748, EC 1.1.1.211, 1.1.1.35). Catalysed by 3-hydroxyacyl-CoA dehydrogenase: HADH; enoyl-CoA hydratase / 3-hydroxyacyl-CoA dehydrogenase / 3,2-trans-enoyl-CoA isomerase: EHHADH; enoyl-CoA hydratase / long-chain 3-hydroxyacyl-CoA dehydrogenase: HADHA.
24) 3-Oxohexanoyl-CoA <=> Butanoyl-CoA + Acetyl-CoA. Acetyl-CoA + Butanoyl-CoA <=> CoA + 3-Oxohexanoyl-CoA (R01177, EC 2.3.1.16, 2.3.1.9). Catalysed by acetyl-CoA C-acetyltransferase: ACAT1 (101088778), ACAT2 (101093863); acetyl-CoA acyltransferase 2: ACAA2, 111559111; acetyl-CoA acyltransferase: HADHB; acetyl-CoA acyltransferase 1: ACAA1.
25) Butanoyl-CoA => Crotonoyl-CoA. Butanoyl-CoA + FAD <=> FADH2 + Crotonoyl-CoA (R01175, EC 1.3.3.6, 1.3.8.1, 1.3.8.7). Catalysed by acyl-CoA oxidase: ACOX3, ACOX1; butyryl-CoA dehydrogenase: ACADS; acyl-CoA dehydrogenase: ACADM; short-chain 2-methylacyl-CoA dehydrogenase: ACADSB.
26) Crotonoyl-CoA <=> (S)-3-Hydroxybutanoyl-CoA. (S)-3-Hydroxybutanoyl-CoA <=> Crotonoyl-CoA + H2O (R03026, EC 4.2.1.17). Catalysed by enoyl-CoA hydratase: ECHS1; enoyl-CoA hydratase / 3-hydroxyacyl-CoA dehydrogenase / 3,2-trans-enoyl-CoA isomerase: EHHADH; enoyl-CoA hydratase / long-chain 3-hydroxyacyl-CoA dehydrogenase: HADHA.
27) (S)-3-Hydroxybutanoyl-CoA <=> Acetoacetyl-CoA. (S)-3-Hydroxybutanoyl-CoA + NAD+ <=> Acetoacetyl-CoA + NADH + H+ (R01975, EC 1.1.1.35). Catalysed by 3-hydroxyacyl-CoA dehydrogenase: HADH; enoyl-CoA hydratase / 3-hydroxyacyl-CoA dehydrogenase / 3,2-trans-enoyl-CoA isomerase: EHHADH.
28) Acetoacetyl-CoA <=> Acetyl-CoA. 2 Acetyl-CoA <=> CoA + Acetoacetyl-CoA (R00238, EC 2.3.1.16, 2.3.1.9). Catalysed by acetyl-CoA C-acetyltransferase: ACAT1, ACAT2; acetyl-CoA acyltransferase 2: ACAA2, 111559111; acetyl-CoA acyltransferase: HADHB; acetyl-CoA acyltransferase 1: ACAA1.

Further reactions:
Hexadecanoic acid <=> Palmitoyl-CoA. ATP + Hexadecanoic acid + CoA <=> AMP + Palmitoyl-CoA + Diphosphate (R01280, EC 6.2.1.3). Catalysed by long-chain-fatty-acid---CoA ligase: ACSL5 (101101342), ACSL1 (101090257), ACSL3 (101081999), ACSL4 (101090925), ACSL6 (101093740); long-chain-fatty-acid---CoA ligase: 101085442, ACSBG1 (101091449), ACSBG3 (102900010).
L-Palmitoylcarnitine => Palmitoyl-CoA. Palmitoyl-CoA + L-Carnitine <=> CoA + L-Palmitoylcarnitine (R01923, EC 2.3.1.21). Catalysed by carnitine O-palmitoyltransferase 1, liver isoform: CPT1A (101096105); carnitine O-palmitoyltransferase 2: CPT2 (101093287); carnitine O-palmitoyltransferase 1, muscle isoform: CPT1B (101083187); carnitine O-palmitoyltransferase 1, brain isoform: CPT1C (101095144).
Glutaryl-CoA => Crotonoyl-CoA. Glutaryl-CoA + FAD <=> FADH2 + Crotonoyl-CoA + CO2 (R02487, EC 1.3.8.6). Catalysed by glutaryl-CoA dehydrogenase: GCDH (101086880).
cis,cis-3,6-Dodecadienoyl-CoA <=> trans,cis-Lauro-2,6-dienoyl-CoA (R04756, EC 5.3.3.8). Catalysed by enoyl-CoA hydratase / 3-hydroxyacyl-CoA dehydrogenase / 3,2-trans-enoyl-CoA isomerase: EHHADH; Delta3-Delta2-enoyl-CoA isomerase: ECI1 (101081106); Delta3-Delta2-enoyl-CoA isomerase: ECI2 (101083589).
Primary alcohol <=> Aldehyde. Primary alcohol + NAD+ <=> Aldehyde + NADH + H+ (R00623, EC 1.1.1.1). Catalysed by S-(hydroxymethyl)glutathione dehydrogenase / alcohol dehydrogenase: ADH5 (101101307); alcohol dehydrogenase 1/7: 101100387; alcohol dehydrogenase 4: ADH4 (101101050).
Aldehyde <=> Fatty acid. Aldehyde + NAD+ + H2O <=> Fatty acid + NADH + H+ (R00631, EC 1.2.1.3). Catalysed by aldehyde dehydrogenase (NAD+): ALDH1B1 (101081838), ALDH2 (101082267), ALDH3A2 (101096617), ALDH16A1 (101082028); aldehyde dehydrogenase family 9 member A1: ALDH9A1 (101080506); aldehyde dehydrogenase family 7 member A1: ALDH7A1 (101086623).
Fatty acid => omega-Hydroxy fatty acid. Fatty acid + Oxygen + [Reduced NADPH---hemoprotein reductase] <=> omega-Hydroxy fatty acid + [Oxidized NADPH---hemoprotein reductase] + H2O (R01348, EC 1.14.14.80). Catalysed by long-chain fatty acid omega-monooxygenase: CYP2U1 (101089856); long-chain fatty acid omega-monooxygenase: CYP4A106 (101083281), CYP4A37 (101094994), 111559047.

Compounds on the reference map, across all species:
CoA; Acetyl-CoA; Aldehyde; Butanoyl-CoA; Palmitoyl-CoA; Fatty acid; Primary alcohol; Acyl-carrier protein; Hexadecanoic acid; Acetoacetyl-CoA; Reduced rubredoxin; Oxidized rubredoxin; Glutarate; Hexadecanal; Glutaryl-CoA; Long-chain fatty acid; 1-Hexadecanol; Crotonoyl-CoA; (S)-3-Hydroxybutanoyl-CoA; Alkane; Lauroyl-CoA; Octanoyl-CoA; Tetradecanoyl-CoA; L-Palmitoylcarnitine; 2-trans-Dodecenoyl-CoA; omega-Hydroxy fatty acid; (R)-3-Hydroxybutanoyl-CoA; alpha-Hydroxy fatty acid; (S)-3-Hydroxyhexadecanoyl-CoA; 3-Oxopalmitoyl-CoA; (S)-3-Hydroxytetradecanoyl-CoA; 3-Oxotetradecanoyl-CoA; (S)-3-Hydroxydodecanoyl-CoA; 3-Oxododecanoyl-CoA; (S)-Hydroxydecanoyl-CoA; 3-Oxodecanoyl-CoA; (S)-3-Hydroxyoctanoyl-CoA; 3-Oxooctanoyl-CoA; (S)-Hydroxyhexanoyl-CoA; 3-Oxohexanoyl-CoA; Hexanoyl-CoA; trans-Hex-2-enoyl-CoA; trans-Hexadec-2-enoyl-CoA; trans-Tetradec-2-enoyl-CoA; Decanoyl-CoA; trans-Dec-2-enoyl-CoA; trans-Oct-2-enoyl-CoA; trans,cis-Lauro-2,6-dienoyl-CoA; cis,cis-3,6-Dodecadienoyl-CoA; Long-chain acyl-[acyl-carrier protein]

Name of this pathway: Fatty acid degradation - Felis catus (domestic cat)
KEGG pathway fca00071
Class: Metabolism > Lipid metabolism

Modules complete in this genome:
beta-Oxidation, acyl-CoA synthesis (M00086)
beta-Oxidation (M00087)

Related pathways:
Citrate cycle (TCA cycle); Fatty acid biosynthesis; Fatty acid elongation; Glycerolipid metabolism; Glyoxylate and dicarboxylate metabolism; Butanoate metabolism

References:
Parekh VR et al. N-Alkane oxidation enzymes of a pseudomonad. Appl Environ Microbiol 33:881-4 (1977) PMID:869535
